Carubv10024011m.g targets
Capsella rubella, PlantRegMap

Method: promoter motif matches that lie in conserved elements or pass the FunTFBS conservation filter

Targets with a functional binding site (FunTFBS) (3):
Carubv10028017m.g, Carubv10009382m.g, Carubv10018864m.g

Targets with a motif in a conserved element (12):
Carubv10025737m.g, Carubv10009771m.g, Carubv10004402m.g, Carubv10027522m.g, Carubv10021566m.g, Carubv10014086m.g, Carubv10012729m.g, Carubv10022610m.g, Carubv10026552m.g, Carubv10014834m.g, Carubv10009033m.g, Carubv10013890m.g
